Protein modification > phosphorylation > protein serine/threonine phosphatase superfamily > PPP Fe-Zn-dependent phosphatase families > PP2A-class  phosphatase complexes > regulatory component B2
Medicago truncatula, MapMan bin assignment (PLAZA 5.0)

Identifier: 18.4.25.1.2.4
Parent bin: Protein modification > phosphorylation > protein serine/threonine phosphatase superfamily > PPP Fe-Zn-dependent phosphatase families > PP2A-class  phosphatase complexes

Genes assigned to this bin (4):
Medtr7g116150 Medtr1g080030 Medtr1g075800 Medtr4g119230
